Organism: Danio rerio

Inferred computationally, by protein orthology, from the curated human pathway; names of forms and residue numbers follow that pathway's proteins.

Steps, following the curated links (steps without a link are placed after those that make their inputs):

Step 1: IRAK2 induces TRAF6 oligomerization initiated from endosomal compartments
Reaction: 2 TRAF6 [cytosol] + TRAF6:p-IRAK2 [endosome membrane] -> p-IRAK2:oligo-TRAF6 [endosome membrane]
Where:
  TRAF6:p-IRAK2 = complex of TRAF6, p-IRAK2 (irak1)
  p-IRAK2 (irak1): with phosphorylated residue
  p-IRAK2:oligo-TRAF6 = complex of 2 TRAF6, TRAF6:p-IRAK2
References, PMID: 17878161
Next: step 2

Step 2: Auto ubiquitination of oligo-TRAF6 bound to p-IRAK2 at endosome membrane
Reaction: 9 ubiquitin [cytosol] + p-IRAK2:oligo-TRAF6 [endosome membrane] -> p-IRAK2:K63-linked pUb oligo-TRAF6 [endosome membrane]
Enzyme or catalyst: p-IRAK2:oligo-TRAF6 [endosome membrane], ubiquitin-protein transferase activity (active unit: TRAF6) (EC 6.3.2.19)
Where:
  ubiquitin = any of RPS27A(1-76), ubc(1-76), UBB(1-76) (uba52), UBB(77-152) (uba52), UBB(153-228) (uba52), ubb(1-76)
  p-IRAK2:K63-linked pUb oligo-TRAF6 = complex of 3 K63polyUb-TRAF6 (traf6), p-IRAK2 (irak1)
  K63polyUb-TRAF6 (traf6): with ubiquitinylated lysine at 124
References, PMID: 17135271
Next: step 3

Step 3: Activated TRAF6 synthesizes unanchored polyubiquitin chains upon TLR stimulation
Reaction: ubiquitin -> K63polyUb
Takes place in: cytosol
Enzyme or catalyst: p-IRAK2:K63-linked pUb oligo-TRAF6 [endosome membrane], ubiquitin-protein transferase activity (active unit: TRAF6) (EC 6.3.2.19)
References, PMID: 19675569

Step 4: Auto phosphorylation of TAK1 bound to p-IRAK2:pUb oligo-TRAF6: free K63 pUb:TAB1:TAB2/TAB3 upon TLR7/8 or 9 activation
Reaction: p-IRAK2:K63-linked pUb oligo-TRAF6:free K63 pUb:TAK1 complex [endosome membrane] + 6 ATP [cytosol] -> p-IRAK2:K63-linked pUb oligo-TRAF6:free K63-linked pUb:p-TAK1complex [endosome membrane] + 6 ADP [cytosol]
Where:
  p-IRAK2:K63-linked pUb oligo-TRAF6:free K63 pUb:TAK1 complex = complex of p-IRAK2:K63-linked pUb oligo-TRAF6, 3 K63polyUb, 3 TAK1 complex
  TAK1 complex = complex of TAB2/3, Ghost homologue of TAB1, MAP3K7
  TAB2/3 = any of TAB2, TAB3
  p-IRAK2:K63-linked pUb oligo-TRAF6:free K63-linked pUb:p-TAK1complex = complex of 3 p-T184,T187-MAP3K7 (map3k7), p-IRAK2:K63-linked pUb oligo-TRAF6, 3 TAB2/3, 3 Ghost homologue of TAB1, 3 K63polyUb
  p-T184,T187-MAP3K7 (map3k7): with O-phospho-L-threonine at 184, O-phospho-L-threonine at 187
References, PMID: 14633987, 15327770, 16186825, 16260493, 10702308

Genes (9): A0A0N4SUD2, irak1, map3k7, rps27a, tab2, tab3, traf6, uba52, ubc

Name of the pathway: IRAK2 mediated activation of TAK1 complex upon TLR7/8 or 9 stimulation
Reactome R-DRE-975163

Part of: TRAF6 mediated induction of NFkB and MAP kinases upon TLR7/8 or 9 activation

References, PMID: 17878161, 16831874, 12140561